L-methionine biosynthesis via salvage pathway in Pantoea deleyi

Class: Amino-acid biosynthesis. Proteins placed by automatic annotation (unreviewed entries).

Sub-pathway: S-methyl-5-thio-alpha-D-ribose 1-phosphate from S-methyl-5'-thioadenosine (hydrolase route)
Step 1 of 2: adenosylhomocysteine nucleosidase (EC 3.2.2.9); methylthioadenosine nucleosidase (EC 3.2.2.16). Genes: mtnN (FJW01_08170, A0A506Q967)
  S-methyl-5'-thioadenosine + H2O = 5-(methylsulfanyl)-D-ribose + adenine [RHEA:13617]
  5'-deoxyadenosine + H2O = 5-deoxy-D-ribose + adenine [RHEA:29859]
  S-adenosyl-L-homocysteine + H2O = S-(5-deoxy-D-ribos-5-yl)-L-homocysteine + adenine [RHEA:17805]
Step 2 of 2: S-methyl-5-thioribose kinase (EC 2.7.1.100). Genes: mtnK (FJW01_11210, A0A506Q2T4)
  5-(methylsulfanyl)-D-ribose + ATP = 5-(methylsulfanyl)-alpha-D-ribose 1-phosphate + ADP + H(+) [RHEA:22312]

Sub-pathway: L-methionine from S-methyl-5-thio-alpha-D-ribose 1-phosphate
Step 1 of 6: S-methyl-5-thioribose-1-phosphate isomerase (EC 5.3.1.23). Genes: mtnA (FJW01_11205, A0A506Q2F4)
  5-(methylsulfanyl)-alpha-D-ribose 1-phosphate = 5-(methylsulfanyl)-D-ribulose 1-phosphate [RHEA:19989]
  5-deoxy-alpha-D-ribose 1-phosphate = 5-deoxy-D-ribulose 1-phosphate [RHEA:61296]
Step 2 of 6: methylthioribulose 1-phosphate dehydratase (EC 4.2.1.109). Genes: mtnB (FJW01_11190, A0A506Q7E5)
  5-(methylsulfanyl)-D-ribulose 1-phosphate = 5-methylsulfanyl-2,3-dioxopentyl phosphate + H2O [RHEA:15549]
Step 3 of 6: acireductone synthase (EC 3.1.3.77). Genes: mtnC (FJW01_11195, A0A506Q2X2)
  5-methylsulfanyl-2,3-dioxopentyl phosphate + H2O = 1,2-dihydroxy-5-(methylsulfanyl)pent-1-en-3-one + phosphate [RHEA:21700]
Step 5 of 6: acireductone dioxygenase (Ni(2+)-requiring) (EC 1.13.11.53); acireductone dioxygenase (Fe(2+)-requiring) (EC 1.13.11.54). Genes: mtnD (FJW01_11200, A0A506Q3H7)
  1,2-dihydroxy-5-(methylsulfanyl)pent-1-en-3-one + O2 = 3-(methylsulfanyl)propanoate + CO + formate + 2 H(+) [RHEA:14161]
  1,2-dihydroxy-5-(methylsulfanyl)pent-1-en-3-one + O2 = 4-methylsulfanyl-2-oxobutanoate + formate + 2 H(+) [RHEA:24504]
